One subsystem of AGORA2 Campylobacter rectus RM3267, a genome-scale metabolic model of Campylobacter rectus RM3267, version 2.01: 5 reactions and 3 genes.

reaction | equation | compartment | EC | gene rule | PMID
Deoxycytidine Deaminase | Deoxycytidine + Water + proton => Deoxyuridine + Ammonium | cytosol | 3.5.4.5 | g.2258.peg.748 | -
DUTP Diphosphatase | dUTP + Water => dUMP + proton + Diphosphate | cytosol | 3.6.1.-, 3.6.1.23, 3.6.1.9 | g.2258.peg.2232 | -
5-Nucleotidase (dUMP) | dUMP + Water => Deoxyuridine + hydrogenphosphate | cytosol | 3.1.3.5, 3.1.3.89 | g.2258.peg.2227 | -
5-Nucleotidase (CMP) | CMP + Water => Cytidine + hydrogenphosphate | cytosol | 3.1.3.5, 3.1.3.91 | - | -
Cytidine Deaminase | Cytidine + Water + proton => Ammonium + Uridine | cytosol | 3.5.4.5 | g.2258.peg.748 | -

Subsystem: Pyrimidine catabolism